Methylglyoxal degradation in Kockovaella imperatae

Class: Secondary metabolite metabolism. Proteins placed by automatic annotation (unreviewed entries).

Sub-pathway: (R)-lactate from methylglyoxal
Step 2 of 2: hydroxyacylglutathione hydrolase (EC 3.1.2.6). Genes: BD324DRAFT_261372 (A0A1Y1URB7)
  an S-(2-hydroxyacyl)glutathione + H2O = a 2-hydroxy carboxylate + glutathione + H(+) [RHEA:21864]

Not placed at a step:
Other members. Genes: BD324DRAFT_611429 (A0A1Y1URM8)
